Organism: Oryza rufipogon
Source: PlantRegMap (part 6 of 8)
Method: promoter scan with the factor's binding motif, no further support

Genes with the motif in their promoter, continued:
ORUFI07G05230, ORUFI07G05240, ORUFI07G05260, ORUFI07G05290, ORUFI07G05330, ORUFI07G05340, ORUFI07G05350, ORUFI07G05360, ORUFI07G05370, ORUFI07G05400, ORUFI07G05410, ORUFI07G05430, ORUFI07G05440, ORUFI07G05540, ORUFI07G05560, ORUFI07G05570, ORUFI07G05600, ORUFI07G05610, ORUFI07G05620, ORUFI07G05650, ORUFI07G05700, ORUFI07G05730, ORUFI07G05800, ORUFI07G05810, ORUFI07G05820,
ORUFI07G05830, ORUFI07G05840, ORUFI07G05850, ORUFI07G05870, ORUFI07G05880, ORUFI07G05900, ORUFI07G05920, ORUFI07G05940, ORUFI07G05950, ORUFI07G05970, ORUFI07G05980, ORUFI07G05990, ORUFI07G06000, ORUFI07G06030, ORUFI07G06050, ORUFI07G06070, ORUFI07G06080, ORUFI07G06090, ORUFI07G06100, ORUFI07G06110, ORUFI07G06120, ORUFI07G06150, ORUFI07G06160, ORUFI07G06170, ORUFI07G06200,
ORUFI07G06210, ORUFI07G06240, ORUFI07G06250, ORUFI07G06260, ORUFI07G06270, ORUFI07G06290, ORUFI07G06310, ORUFI07G06360, ORUFI07G06370, ORUFI07G06380, ORUFI07G06410, ORUFI07G06450, ORUFI07G06490, ORUFI07G06500, ORUFI07G06510, ORUFI07G06540, ORUFI07G06550, ORUFI07G06560, ORUFI07G06570, ORUFI07G06580, ORUFI07G06590, ORUFI07G06600, ORUFI07G06640, ORUFI07G06650, ORUFI07G06700,
ORUFI07G06740, ORUFI07G06770, ORUFI07G06780, ORUFI07G06790, ORUFI07G06800, ORUFI07G06820, ORUFI07G06860, ORUFI07G06880, ORUFI07G06900, ORUFI07G06920, ORUFI07G06950, ORUFI07G06970, ORUFI07G06980, ORUFI07G06990, ORUFI07G07000, ORUFI07G07030, ORUFI07G07100, ORUFI07G07110, ORUFI07G07130, ORUFI07G07140, ORUFI07G07150, ORUFI07G07160, ORUFI07G07170, ORUFI07G07180, ORUFI07G07220,
ORUFI07G07240, ORUFI07G07280, ORUFI07G07300, ORUFI07G07340, ORUFI07G07350, ORUFI07G07400, ORUFI07G07410, ORUFI07G07430, ORUFI07G07440, ORUFI07G07490, ORUFI07G07500, ORUFI07G07530, ORUFI07G07560, ORUFI07G07570, ORUFI07G07580, ORUFI07G07590, ORUFI07G07600, ORUFI07G07620, ORUFI07G07640, ORUFI07G07650, ORUFI07G07660, ORUFI07G07690, ORUFI07G07710, ORUFI07G07730, ORUFI07G07740,
ORUFI07G07760, ORUFI07G07770, ORUFI07G07780, ORUFI07G07800, ORUFI07G07810, ORUFI07G07830, ORUFI07G07840, ORUFI07G07850, ORUFI07G07860, ORUFI07G07870, ORUFI07G07890, ORUFI07G07900, ORUFI07G07910, ORUFI07G07930, ORUFI07G07940, ORUFI07G07950, ORUFI07G07960, ORUFI07G07970, ORUFI07G08050, ORUFI07G08060, ORUFI07G08070, ORUFI07G08080, ORUFI07G08090, ORUFI07G08110, ORUFI07G08130,
ORUFI07G08150, ORUFI07G08220, ORUFI07G08250, ORUFI07G08300, ORUFI07G08320, ORUFI07G08350, ORUFI07G08370, ORUFI07G08400, ORUFI07G08420, ORUFI07G08440, ORUFI07G08450, ORUFI07G08460, ORUFI07G08470, ORUFI07G08480, ORUFI07G08490, ORUFI07G08510, ORUFI07G08520, ORUFI07G08540, ORUFI07G08550, ORUFI07G08560, ORUFI07G08570, ORUFI07G08600, ORUFI07G08610, ORUFI07G08620, ORUFI07G08630,
ORUFI07G08650, ORUFI07G08660, ORUFI07G08680, ORUFI07G08700, ORUFI07G08720, ORUFI07G08770, ORUFI07G08810, ORUFI07G08840, ORUFI07G08870, ORUFI07G08880, ORUFI07G08910, ORUFI07G08940, ORUFI07G08980, ORUFI07G09010, ORUFI07G09030, ORUFI07G09040, ORUFI07G09070, ORUFI07G09110, ORUFI07G09120, ORUFI07G09150, ORUFI07G09160, ORUFI07G09180, ORUFI07G09220, ORUFI07G09240, ORUFI07G09250,
ORUFI07G09300, ORUFI07G09310, ORUFI07G09320, ORUFI07G09340, ORUFI07G09360, ORUFI07G09410, ORUFI07G09430, ORUFI07G09440, ORUFI07G09460, ORUFI07G09470, ORUFI07G09480, ORUFI07G09500, ORUFI07G09510, ORUFI07G09580, ORUFI07G09700, ORUFI07G09710, ORUFI07G09730, ORUFI07G09740, ORUFI07G09750, ORUFI07G09780, ORUFI07G09790, ORUFI07G09840, ORUFI07G09890, ORUFI07G09950, ORUFI07G09970,
ORUFI07G10040, ORUFI07G10070, ORUFI07G10090, ORUFI07G10150, ORUFI07G10160, ORUFI07G10170, ORUFI07G10190, ORUFI07G10200, ORUFI07G10230, ORUFI07G10260, ORUFI07G10340, ORUFI07G10360, ORUFI07G10380, ORUFI07G10420, ORUFI07G10440, ORUFI07G10480, ORUFI07G10510, ORUFI07G10570, ORUFI07G10580, ORUFI07G10590, ORUFI07G10600, ORUFI07G10610, ORUFI07G10640, ORUFI07G10650, ORUFI07G10670,
ORUFI07G10730, ORUFI07G10760, ORUFI07G10770, ORUFI07G10790, ORUFI07G10820, ORUFI07G10830, ORUFI07G10850, ORUFI07G10860, ORUFI07G10880, ORUFI07G10890, ORUFI07G10900, ORUFI07G10910, ORUFI07G10950, ORUFI07G10960, ORUFI07G10970, ORUFI07G11000, ORUFI07G11080, ORUFI07G11090, ORUFI07G11110, ORUFI07G11120, ORUFI07G11140, ORUFI07G11160, ORUFI07G11170, ORUFI07G11180, ORUFI07G11200,
ORUFI07G11210, ORUFI07G11230, ORUFI07G11250, ORUFI07G11280, ORUFI07G11290, ORUFI07G11310, ORUFI07G11320, ORUFI07G11350, ORUFI07G11360, ORUFI07G11400, ORUFI07G11440, ORUFI07G11470, ORUFI07G11480, ORUFI07G11490, ORUFI07G11540, ORUFI07G11560, ORUFI07G11570, ORUFI07G11580, ORUFI07G11600, ORUFI07G11650, ORUFI07G11660, ORUFI07G11670, ORUFI07G11690, ORUFI07G11790, ORUFI07G11830,
ORUFI07G11840, ORUFI07G11860, ORUFI07G11890, ORUFI07G11920, ORUFI07G11930, ORUFI07G12000, ORUFI07G12060, ORUFI07G12070, ORUFI07G12100, ORUFI07G12170, ORUFI07G12190, ORUFI07G12210, ORUFI07G12220, ORUFI07G12250, ORUFI07G12300, ORUFI07G12330, ORUFI07G12340, ORUFI07G12360, ORUFI07G12370, ORUFI07G12380, ORUFI07G12390, ORUFI07G12410, ORUFI07G12430, ORUFI07G12450, ORUFI07G12520,
ORUFI07G12610, ORUFI07G12630, ORUFI07G12650, ORUFI07G12670, ORUFI07G12700, ORUFI07G12720, ORUFI07G12770, ORUFI07G12830, ORUFI07G12910, ORUFI07G12940, ORUFI07G12960, ORUFI07G13010, ORUFI07G13020, ORUFI07G13040, ORUFI07G13060, ORUFI07G13100, ORUFI07G13130, ORUFI07G13140, ORUFI07G13150, ORUFI07G13170, ORUFI07G13210, ORUFI07G13220, ORUFI07G13230, ORUFI07G13250, ORUFI07G13260,
ORUFI07G13280, ORUFI07G13320, ORUFI07G13340, ORUFI07G13350, ORUFI07G13360, ORUFI07G13420, ORUFI07G13430, ORUFI07G13460, ORUFI07G13490, ORUFI07G13510, ORUFI07G13520, ORUFI07G13540, ORUFI07G13580, ORUFI07G13600, ORUFI07G13650, ORUFI07G13660, ORUFI07G13670, ORUFI07G13700, ORUFI07G13730, ORUFI07G13770, ORUFI07G13800, ORUFI07G13810, ORUFI07G13820, ORUFI07G13830, ORUFI07G13850,
ORUFI07G13860, ORUFI07G13890, ORUFI07G13900, ORUFI07G13930, ORUFI07G13950, ORUFI07G13970, ORUFI07G13980, ORUFI07G13990, ORUFI07G14010, ORUFI07G14020, ORUFI07G14040, ORUFI07G14050, ORUFI07G14070, ORUFI07G14080, ORUFI07G14090, ORUFI07G14160, ORUFI07G14210, ORUFI07G14250, ORUFI07G14260, ORUFI07G14280, ORUFI07G14320, ORUFI07G14330, ORUFI07G14370, ORUFI07G14410, ORUFI07G14420,
ORUFI07G14490, ORUFI07G14530, ORUFI07G14590, ORUFI07G14600, ORUFI07G14630, ORUFI07G14650, ORUFI07G14690, ORUFI07G14710, ORUFI07G14720, ORUFI07G14730, ORUFI07G14750, ORUFI07G14830, ORUFI07G14840, ORUFI07G14850, ORUFI07G14860, ORUFI07G14870, ORUFI07G14900, ORUFI07G14930, ORUFI07G14950, ORUFI07G14980, ORUFI07G15020, ORUFI07G15030, ORUFI07G15040, ORUFI07G15060, ORUFI07G15080,
ORUFI07G15090, ORUFI07G15100, ORUFI07G15110, ORUFI07G15120, ORUFI07G15140, ORUFI07G15160, ORUFI07G15170, ORUFI07G15190, ORUFI07G15200, ORUFI07G15210, ORUFI07G15220, ORUFI07G15320, ORUFI07G15360, ORUFI07G15440, ORUFI07G15450, ORUFI07G15480, ORUFI07G15490, ORUFI07G15510, ORUFI07G15520, ORUFI07G15530, ORUFI07G15560, ORUFI07G15580, ORUFI07G15590, ORUFI07G15600, ORUFI07G15640,
ORUFI07G15660, ORUFI07G15680, ORUFI07G15710, ORUFI07G15760, ORUFI07G15790, ORUFI07G15800, ORUFI07G15810, ORUFI07G15860, ORUFI07G15880, ORUFI07G15910, ORUFI07G16030, ORUFI07G16060, ORUFI07G16070, ORUFI07G16130, ORUFI07G16140, ORUFI07G16170, ORUFI07G16180, ORUFI07G16200, ORUFI07G16210, ORUFI07G16220, ORUFI07G16270, ORUFI07G16290, ORUFI07G16310, ORUFI07G16370, ORUFI07G16410,
ORUFI07G16470, ORUFI07G16480, ORUFI07G16520, ORUFI07G16530, ORUFI07G16570, ORUFI07G16580, ORUFI07G16590, ORUFI07G16600, ORUFI07G16610, ORUFI07G16630, ORUFI07G16640, ORUFI07G16660, ORUFI07G16690, ORUFI07G16700, ORUFI07G16710, ORUFI07G16720, ORUFI07G16730, ORUFI07G16750, ORUFI07G16770, ORUFI07G16800, ORUFI07G16820, ORUFI07G16850, ORUFI07G16880, ORUFI07G16890, ORUFI07G16940,
ORUFI07G16950, ORUFI07G16960, ORUFI07G17020, ORUFI07G17030, ORUFI07G17100, ORUFI07G17110, ORUFI07G17130, ORUFI07G17160, ORUFI07G17170, ORUFI07G17200, ORUFI07G17210, ORUFI07G17260, ORUFI07G17310, ORUFI07G17320, ORUFI07G17330, ORUFI07G17370, ORUFI07G17390, ORUFI07G17400, ORUFI07G17470, ORUFI07G17500, ORUFI07G17550, ORUFI07G17570, ORUFI07G17620, ORUFI07G17630, ORUFI07G17660,
ORUFI07G17670, ORUFI07G17720, ORUFI07G17740, ORUFI07G17770, ORUFI07G17820, ORUFI07G17830, ORUFI07G17870, ORUFI07G17900, ORUFI07G17910, ORUFI07G17930, ORUFI07G17950, ORUFI07G17970, ORUFI07G18000, ORUFI07G18040, ORUFI07G18180, ORUFI07G18190, ORUFI07G18200, ORUFI07G18210, ORUFI07G18230, ORUFI07G18270, ORUFI07G18300, ORUFI07G18350, ORUFI07G18370, ORUFI07G18420, ORUFI07G18450,
ORUFI07G18460, ORUFI07G18500, ORUFI07G18520, ORUFI07G18550, ORUFI07G18580, ORUFI07G18600, ORUFI07G18610, ORUFI07G18630, ORUFI07G18660, ORUFI07G18700, ORUFI07G18710, ORUFI07G18720, ORUFI07G18750, ORUFI07G18780, ORUFI07G18820, ORUFI07G18840, ORUFI07G18850, ORUFI07G18870, ORUFI07G18880, ORUFI07G18910, ORUFI07G18970, ORUFI07G18980, ORUFI07G18990, ORUFI07G19000, ORUFI07G19010,
ORUFI07G19030, ORUFI07G19050, ORUFI07G19070, ORUFI07G19080, ORUFI07G19090, ORUFI07G19110, ORUFI07G19160, ORUFI07G19180, ORUFI07G19190, ORUFI07G19220, ORUFI07G19240, ORUFI07G19260, ORUFI07G19290, ORUFI07G19300, ORUFI07G19320, ORUFI07G19340, ORUFI07G19380, ORUFI07G19390, ORUFI07G19470, ORUFI07G19490, ORUFI07G19530, ORUFI07G19550, ORUFI07G19580, ORUFI07G19600, ORUFI07G19630,
ORUFI07G19650, ORUFI07G19680, ORUFI07G19700, ORUFI07G19720, ORUFI07G19730, ORUFI07G19750, ORUFI07G19770, ORUFI07G19790, ORUFI07G19800, ORUFI07G19850, ORUFI07G19890, ORUFI07G19920, ORUFI07G19930, ORUFI07G19950, ORUFI07G19960, ORUFI07G19970, ORUFI07G19980, ORUFI07G19990, ORUFI07G20010, ORUFI07G20050, ORUFI07G20060, ORUFI07G20070, ORUFI07G20090, ORUFI07G20120, ORUFI07G20150,
ORUFI07G20200, ORUFI07G20240, ORUFI07G20250, ORUFI07G20270, ORUFI07G20300, ORUFI07G20320, ORUFI07G20360, ORUFI07G20370, ORUFI07G20380, ORUFI07G20400, ORUFI07G20430, ORUFI07G20440, ORUFI07G20460, ORUFI07G20510, ORUFI07G20520, ORUFI07G20540, ORUFI07G20580, ORUFI07G20630, ORUFI07G20660, ORUFI07G20690, ORUFI07G20700, ORUFI07G20710, ORUFI07G20730, ORUFI07G20750, ORUFI07G20760,
ORUFI07G20770, ORUFI07G20780, ORUFI07G20790, ORUFI07G20800, ORUFI07G20900, ORUFI07G20910, ORUFI07G20930, ORUFI07G20940, ORUFI07G21000, ORUFI07G21010, ORUFI07G21050, ORUFI07G21080, ORUFI07G21090, ORUFI07G21120, ORUFI07G21130, ORUFI07G21150, ORUFI07G21160, ORUFI07G21180, ORUFI07G21190, ORUFI07G21210, ORUFI07G21220, ORUFI07G21230, ORUFI07G21240, ORUFI07G21260, ORUFI07G21280,
ORUFI07G21290, ORUFI07G21300, ORUFI07G21320, ORUFI07G21370, ORUFI07G21400, ORUFI07G21440, ORUFI07G21470, ORUFI07G21490, ORUFI07G21510, ORUFI07G21520, ORUFI07G21540, ORUFI07G21550, ORUFI07G21560, ORUFI07G21590, ORUFI07G21630, ORUFI07G21640, ORUFI07G21660, ORUFI07G21710, ORUFI07G21720, ORUFI07G21730, ORUFI07G21750, ORUFI07G21770, ORUFI07G21780, ORUFI07G21810, ORUFI07G21830,
ORUFI07G21850, ORUFI07G21880, ORUFI07G21890, ORUFI07G21900, ORUFI07G21920, ORUFI07G21930, ORUFI07G22010, ORUFI07G22030, ORUFI07G22050, ORUFI07G22060, ORUFI07G22090, ORUFI07G22120, ORUFI07G22140, ORUFI07G22150, ORUFI07G22190, ORUFI07G22200, ORUFI07G22220, ORUFI07G22230, ORUFI07G22240, ORUFI07G22250, ORUFI07G22260, ORUFI07G22270, ORUFI07G22280, ORUFI07G22310, ORUFI07G22320,
ORUFI07G22330, ORUFI07G22370, ORUFI07G22420, ORUFI07G22440, ORUFI07G22470, ORUFI07G22480, ORUFI07G22500, ORUFI07G22510, ORUFI07G22520, ORUFI07G22530, ORUFI07G22540, ORUFI07G22550, ORUFI07G22570, ORUFI07G22580, ORUFI07G22610, ORUFI07G22630, ORUFI07G22640, ORUFI07G22650, ORUFI07G22700, ORUFI07G22720, ORUFI07G22740, ORUFI07G22750, ORUFI07G22760, ORUFI07G22810, ORUFI07G22820,
ORUFI07G22870, ORUFI07G22880, ORUFI07G22890, ORUFI07G22900, ORUFI07G22920, ORUFI07G22930, ORUFI07G22940, ORUFI07G22950, ORUFI07G22960, ORUFI07G22970, ORUFI07G22980, ORUFI07G23040, ORUFI07G23060, ORUFI07G23070, ORUFI07G23080, ORUFI07G23150, ORUFI07G23170, ORUFI07G23180, ORUFI07G23190, ORUFI07G23200, ORUFI07G23220, ORUFI07G23250, ORUFI07G23280, ORUFI07G23300, ORUFI07G23310,
ORUFI07G23320, ORUFI07G23330, ORUFI07G23340, ORUFI07G23350, ORUFI07G23360, ORUFI07G23370, ORUFI07G23380, ORUFI07G23460, ORUFI07G23470, ORUFI07G23480, ORUFI07G23510, ORUFI07G23530, ORUFI07G23560, ORUFI07G23600, ORUFI07G23620, ORUFI07G23630, ORUFI07G23640, ORUFI07G23650, ORUFI07G23660, ORUFI07G23700, ORUFI07G23710, ORUFI07G23730, ORUFI07G23740, ORUFI07G23750, ORUFI07G23760,
ORUFI07G23790, ORUFI07G23830, ORUFI07G23840, ORUFI07G23870, ORUFI07G23880, ORUFI07G23890, ORUFI07G23900, ORUFI07G23910, ORUFI07G23920, ORUFI07G23930, ORUFI07G23950, ORUFI07G23960, ORUFI07G23980, ORUFI07G24010, ORUFI07G24020, ORUFI07G24030, ORUFI07G24040, ORUFI07G24060, ORUFI07G24100, ORUFI07G24110, ORUFI07G24140, ORUFI07G24160, ORUFI07G24170, ORUFI07G24180, ORUFI07G24240,
ORUFI07G24260, ORUFI07G24270, ORUFI07G24300, ORUFI07G24340, ORUFI07G24380, ORUFI07G24390, ORUFI07G24400, ORUFI07G24430, ORUFI07G24440, ORUFI07G24470, ORUFI07G24480, ORUFI07G24490, ORUFI07G24510, ORUFI07G24520, ORUFI07G24560, ORUFI07G24610, ORUFI07G24620, ORUFI07G24630, ORUFI07G24650, ORUFI07G24670, ORUFI07G24680, ORUFI07G24730, ORUFI07G24760, ORUFI07G24780, ORUFI07G24790,
ORUFI07G24810, ORUFI07G24820, ORUFI07G24830, ORUFI07G24840, ORUFI07G24870, ORUFI07G24900, ORUFI07G24910, ORUFI07G24950, ORUFI07G24970, ORUFI07G24980, ORUFI07G25020, ORUFI07G25050, ORUFI07G25060, ORUFI07G25070, ORUFI07G25130, ORUFI07G25150, ORUFI07G25160, ORUFI07G25190, ORUFI07G25220, ORUFI07G25240, ORUFI07G25250, ORUFI07G25260, ORUFI07G25280, ORUFI07G25290, ORUFI07G25320,
ORUFI07G25330, ORUFI07G25350, ORUFI07G25360, ORUFI07G25380, ORUFI07G25390, ORUFI07G25410, ORUFI07G25440, ORUFI07G25460, ORUFI07G25470, ORUFI07G25480, ORUFI07G25490, ORUFI07G25500, ORUFI07G25540, ORUFI07G25550, ORUFI07G25560, ORUFI07G25600, ORUFI07G25640, ORUFI07G25710, ORUFI07G25720, ORUFI07G25770, ORUFI07G25790, ORUFI07G25800, ORUFI07G25850, ORUFI07G25870, ORUFI07G25900,
ORUFI07G25920, ORUFI07G25940, ORUFI07G25960, ORUFI07G25970, ORUFI07G25980, ORUFI07G25990, ORUFI07G26000, ORUFI07G26010, ORUFI07G26020, ORUFI07G26030, ORUFI07G26050, ORUFI07G26090, ORUFI07G26120, ORUFI07G26130, ORUFI07G26140, ORUFI07G26150, ORUFI07G26160, ORUFI07G26170, ORUFI07G26200, ORUFI07G26210, ORUFI07G26220, ORUFI07G26230, ORUFI07G26240, ORUFI07G26310, ORUFI07G26320,
ORUFI07G26330, ORUFI07G26350, ORUFI07G26360, ORUFI07G26380, ORUFI07G26390, ORUFI07G26400, ORUFI07G26430, ORUFI07G26450, ORUFI07G26530, ORUFI07G26540, ORUFI07G26580, ORUFI07G26600, ORUFI07G26670, ORUFI07G26680, ORUFI07G26710, ORUFI07G26760, ORUFI07G26770, ORUFI07G26790, ORUFI07G26800, ORUFI07G26810, ORUFI07G26840, ORUFI07G26850, ORUFI07G26890, ORUFI07G26900, ORUFI07G26910,
ORUFI07G26940, ORUFI07G26950, ORUFI07G27000, ORUFI07G27020, ORUFI07G27070, ORUFI07G27090, ORUFI07G27110, ORUFI07G27120, ORUFI07G27160, ORUFI07G27200, ORUFI07G27230, ORUFI07G27240, ORUFI07G27250, ORUFI07G27270, ORUFI07G27310, ORUFI07G27370, ORUFI07G27390, ORUFI07G27410, ORUFI07G27430, ORUFI07G27440, ORUFI07G27470, ORUFI07G27480, ORUFI07G27570, ORUFI07G27610, ORUFI07G27620,
ORUFI07G27660, ORUFI07G27680, ORUFI07G27720, ORUFI07G27770, ORUFI07G27800, ORUFI07G27820, ORUFI07G27850, ORUFI07G27860, ORUFI07G27880, ORUFI07G27890, ORUFI07G27940, ORUFI07G27950, ORUFI07G27970, ORUFI07G27990, ORUFI07G28000, ORUFI07G28020, ORUFI07G28060, ORUFI07G28070, ORUFI07G28080, ORUFI07G28090, ORUFI07G28100, ORUFI07G28120, ORUFI07G28140, ORUFI07G28160, ORUFI07G28170,
ORUFI07G28200, ORUFI07G28210, ORUFI07G28230, ORUFI07G28240, ORUFI07G28260, ORUFI07G28300, ORUFI07G28310, ORUFI07G28370, ORUFI07G28390, ORUFI07G28430, ORUFI07G28440, ORUFI08G00030, ORUFI08G00070, ORUFI08G00100, ORUFI08G00110, ORUFI08G00130, ORUFI08G00140, ORUFI08G00190, ORUFI08G00240, ORUFI08G00270, ORUFI08G00310, ORUFI08G00320, ORUFI08G00340, ORUFI08G00370, ORUFI08G00380,
ORUFI08G00420, ORUFI08G00480, ORUFI08G00490, ORUFI08G00570, ORUFI08G00580, ORUFI08G00590, ORUFI08G00600, ORUFI08G00630, ORUFI08G00640, ORUFI08G00700, ORUFI08G00760, ORUFI08G00770, ORUFI08G00780, ORUFI08G00790, ORUFI08G00800, ORUFI08G00810, ORUFI08G00820, ORUFI08G00870, ORUFI08G00910, ORUFI08G00920, ORUFI08G00960, ORUFI08G00970, ORUFI08G01010, ORUFI08G01030, ORUFI08G01050,
ORUFI08G01060, ORUFI08G01080, ORUFI08G01120, ORUFI08G01140, ORUFI08G01180, ORUFI08G01190, ORUFI08G01200, ORUFI08G01210, ORUFI08G01220, ORUFI08G01240, ORUFI08G01250, ORUFI08G01270, ORUFI08G01340, ORUFI08G01350, ORUFI08G01380, ORUFI08G01390, ORUFI08G01410, ORUFI08G01420, ORUFI08G01440, ORUFI08G01450, ORUFI08G01470, ORUFI08G01480, ORUFI08G01540, ORUFI08G01550, ORUFI08G01570,
ORUFI08G01580, ORUFI08G01610, ORUFI08G01640, ORUFI08G01660, ORUFI08G01670, ORUFI08G01730, ORUFI08G01750, ORUFI08G01780, ORUFI08G01810, ORUFI08G01820, ORUFI08G01840, ORUFI08G01910, ORUFI08G01930, ORUFI08G01940, ORUFI08G01950, ORUFI08G01970, ORUFI08G01980, ORUFI08G01990, ORUFI08G02010, ORUFI08G02020, ORUFI08G02040, ORUFI08G02050, ORUFI08G02060, ORUFI08G02070, ORUFI08G02080,
ORUFI08G02100, ORUFI08G02110, ORUFI08G02120, ORUFI08G02150, ORUFI08G02170, ORUFI08G02200, ORUFI08G02210, ORUFI08G02230, ORUFI08G02260, ORUFI08G02270, ORUFI08G02280, ORUFI08G02310, ORUFI08G02340, ORUFI08G02380, ORUFI08G02390, ORUFI08G02400, ORUFI08G02430, ORUFI08G02440, ORUFI08G02450, ORUFI08G02480, ORUFI08G02490, ORUFI08G02510, ORUFI08G02520, ORUFI08G02530, ORUFI08G02560,
ORUFI08G02580, ORUFI08G02590, ORUFI08G02600, ORUFI08G02610, ORUFI08G02630, ORUFI08G02650, ORUFI08G02700, ORUFI08G02710, ORUFI08G02740, ORUFI08G02800, ORUFI08G02820, ORUFI08G02840, ORUFI08G02880, ORUFI08G02890, ORUFI08G02900, ORUFI08G02910, ORUFI08G02930, ORUFI08G02960, ORUFI08G02980, ORUFI08G02990, ORUFI08G03010, ORUFI08G03030, ORUFI08G03060, ORUFI08G03090, ORUFI08G03120,
ORUFI08G03130, ORUFI08G03140, ORUFI08G03150, ORUFI08G03190, ORUFI08G03200, ORUFI08G03210, ORUFI08G03270, ORUFI08G03360, ORUFI08G03390, ORUFI08G03400, ORUFI08G03440, ORUFI08G03480, ORUFI08G03490, ORUFI08G03510, ORUFI08G03520, ORUFI08G03540, ORUFI08G03550, ORUFI08G03560, ORUFI08G03580, ORUFI08G03590, ORUFI08G03600, ORUFI08G03610, ORUFI08G03630, ORUFI08G03650, ORUFI08G03660,
ORUFI08G03680, ORUFI08G03710, ORUFI08G03720, ORUFI08G03730, ORUFI08G03780, ORUFI08G03790, ORUFI08G03810, ORUFI08G03820, ORUFI08G03860, ORUFI08G03890, ORUFI08G03900, ORUFI08G03920, ORUFI08G03930, ORUFI08G03940, ORUFI08G03970, ORUFI08G03980, ORUFI08G03990, ORUFI08G04000, ORUFI08G04010, ORUFI08G04030, ORUFI08G04050, ORUFI08G04060, ORUFI08G04110, ORUFI08G04140, ORUFI08G04150,
ORUFI08G04190, ORUFI08G04200, ORUFI08G04210, ORUFI08G04220, ORUFI08G04230, ORUFI08G04260, ORUFI08G04270, ORUFI08G04300, ORUFI08G04310, ORUFI08G04350, ORUFI08G04390, ORUFI08G04420, ORUFI08G04430, ORUFI08G04440, ORUFI08G04450, ORUFI08G04460, ORUFI08G04520, ORUFI08G04530, ORUFI08G04570, ORUFI08G04590, ORUFI08G04610, ORUFI08G04670, ORUFI08G04680, ORUFI08G04700, ORUFI08G04770,
ORUFI08G04780, ORUFI08G04810, ORUFI08G04820, ORUFI08G04830, ORUFI08G04840, ORUFI08G04850, ORUFI08G04890, ORUFI08G04920, ORUFI08G04980, ORUFI08G04990, ORUFI08G05000, ORUFI08G05020, ORUFI08G05060, ORUFI08G05100, ORUFI08G05110, ORUFI08G05160, ORUFI08G05180, ORUFI08G05220, ORUFI08G05240, ORUFI08G05270, ORUFI08G05300, ORUFI08G05310, ORUFI08G05320, ORUFI08G05340, ORUFI08G05370,
ORUFI08G05400, ORUFI08G05410, ORUFI08G05430, ORUFI08G05450, ORUFI08G05470, ORUFI08G05490, ORUFI08G05500, ORUFI08G05530, ORUFI08G05540, ORUFI08G05560, ORUFI08G05580, ORUFI08G05600, ORUFI08G05640, ORUFI08G05680, ORUFI08G05700, ORUFI08G05710, ORUFI08G05730, ORUFI08G05820, ORUFI08G05830, ORUFI08G05840, ORUFI08G05850, ORUFI08G05870, ORUFI08G05880, ORUFI08G05890, ORUFI08G05900,
ORUFI08G05940, ORUFI08G05990, ORUFI08G06020, ORUFI08G06030, ORUFI08G06070, ORUFI08G06100, ORUFI08G06120, ORUFI08G06130, ORUFI08G06160, ORUFI08G06170, ORUFI08G06190, ORUFI08G06230, ORUFI08G06240, ORUFI08G06270, ORUFI08G06360, ORUFI08G06420, ORUFI08G06450, ORUFI08G06470, ORUFI08G06480, ORUFI08G06510, ORUFI08G06530, ORUFI08G06540, ORUFI08G06550, ORUFI08G06560, ORUFI08G06570,
ORUFI08G06600, ORUFI08G06610, ORUFI08G06650, ORUFI08G06680, ORUFI08G06690, ORUFI08G06730, ORUFI08G06740, ORUFI08G06810, ORUFI08G06830, ORUFI08G06840, ORUFI08G06900, ORUFI08G06910, ORUFI08G06920, ORUFI08G06980, ORUFI08G06990, ORUFI08G07020, ORUFI08G07040, ORUFI08G07060, ORUFI08G07080, ORUFI08G07160, ORUFI08G07170, ORUFI08G07260, ORUFI08G07270, ORUFI08G07280, ORUFI08G07330,
ORUFI08G07350, ORUFI08G07390, ORUFI08G07430, ORUFI08G07440, ORUFI08G07490, ORUFI08G07550, ORUFI08G07560, ORUFI08G07580, ORUFI08G07590, ORUFI08G07600, ORUFI08G07610, ORUFI08G07620, ORUFI08G07650, ORUFI08G07680, ORUFI08G07750, ORUFI08G07780, ORUFI08G07900, ORUFI08G07910, ORUFI08G07920, ORUFI08G07940, ORUFI08G07950, ORUFI08G07980, ORUFI08G08000, ORUFI08G08010, ORUFI08G08020,
ORUFI08G08040, ORUFI08G08070, ORUFI08G08080, ORUFI08G08130, ORUFI08G08160, ORUFI08G08200, ORUFI08G08230, ORUFI08G08240, ORUFI08G08290, ORUFI08G08310, ORUFI08G08330, ORUFI08G08370, ORUFI08G08380, ORUFI08G08430, ORUFI08G08450, ORUFI08G08460, ORUFI08G08510, ORUFI08G08530, ORUFI08G08550, ORUFI08G08560, ORUFI08G08580, ORUFI08G08600, ORUFI08G08610, ORUFI08G08660, ORUFI08G08690,
ORUFI08G08710, ORUFI08G08770, ORUFI08G08840, ORUFI08G08860, ORUFI08G08880, ORUFI08G08900, ORUFI08G08910, ORUFI08G08920, ORUFI08G08930, ORUFI08G08960, ORUFI08G08970, ORUFI08G09060, ORUFI08G09080, ORUFI08G09100, ORUFI08G09120, ORUFI08G09130, ORUFI08G09180, ORUFI08G09190, ORUFI08G09230, ORUFI08G09250, ORUFI08G09280, ORUFI08G09290, ORUFI08G09330, ORUFI08G09370, ORUFI08G09430,
ORUFI08G09440, ORUFI08G09510, ORUFI08G09540, ORUFI08G09560, ORUFI08G09570, ORUFI08G09580, ORUFI08G09590, ORUFI08G09600, ORUFI08G09610, ORUFI08G09620, ORUFI08G09630, ORUFI08G09670, ORUFI08G09700, ORUFI08G09710, ORUFI08G09740, ORUFI08G09750, ORUFI08G09760, ORUFI08G09770, ORUFI08G09780, ORUFI08G09810, ORUFI08G09830, ORUFI08G09860, ORUFI08G09870, ORUFI08G09880, ORUFI08G09900,
ORUFI08G09920, ORUFI08G09930, ORUFI08G09990, ORUFI08G10000, ORUFI08G10010, ORUFI08G10030, ORUFI08G10060, ORUFI08G10120, ORUFI08G10150, ORUFI08G10160, ORUFI08G10170, ORUFI08G10180, ORUFI08G10190, ORUFI08G10210, ORUFI08G10220, ORUFI08G10260, ORUFI08G10290, ORUFI08G10300, ORUFI08G10310, ORUFI08G10320, ORUFI08G10370, ORUFI08G10400, ORUFI08G10440, ORUFI08G10510, ORUFI08G10520,
ORUFI08G10550, ORUFI08G10560, ORUFI08G10580, ORUFI08G10610, ORUFI08G10660, ORUFI08G10680, ORUFI08G10730, ORUFI08G10740, ORUFI08G10760, ORUFI08G10780, ORUFI08G10790, ORUFI08G10830, ORUFI08G10860, ORUFI08G10900, ORUFI08G10930, ORUFI08G11000, ORUFI08G11020, ORUFI08G11040, ORUFI08G11050, ORUFI08G11060, ORUFI08G11080, ORUFI08G11090, ORUFI08G11110, ORUFI08G11130, ORUFI08G11140,
ORUFI08G11150, ORUFI08G11290, ORUFI08G11340, ORUFI08G11360, ORUFI08G11380, ORUFI08G11390, ORUFI08G11420, ORUFI08G11460, ORUFI08G11490, ORUFI08G11500, ORUFI08G11510, ORUFI08G11540, ORUFI08G11550, ORUFI08G11580, ORUFI08G11590, ORUFI08G11610, ORUFI08G11620, ORUFI08G11660, ORUFI08G11690, ORUFI08G11730, ORUFI08G11750, ORUFI08G11810, ORUFI08G11840, ORUFI08G11850, ORUFI08G11860,
ORUFI08G11880, ORUFI08G11900, ORUFI08G11910, ORUFI08G11930, ORUFI08G11980, ORUFI08G12010, ORUFI08G12040, ORUFI08G12060, ORUFI08G12100, ORUFI08G12110, ORUFI08G12120, ORUFI08G12150, ORUFI08G12160, ORUFI08G12260, ORUFI08G12280, ORUFI08G12310, ORUFI08G12340, ORUFI08G12400, ORUFI08G12410, ORUFI08G12500, ORUFI08G12510, ORUFI08G12570, ORUFI08G12590, ORUFI08G12600, ORUFI08G12610,
ORUFI08G12630, ORUFI08G12720, ORUFI08G12740, ORUFI08G12770, ORUFI08G12780, ORUFI08G12810, ORUFI08G12850, ORUFI08G12930, ORUFI08G12940, ORUFI08G12960, ORUFI08G12980, ORUFI08G12990, ORUFI08G13020, ORUFI08G13030, ORUFI08G13050, ORUFI08G13110, ORUFI08G13120, ORUFI08G13280, ORUFI08G13290, ORUFI08G13340, ORUFI08G13390, ORUFI08G13400, ORUFI08G13430, ORUFI08G13470, ORUFI08G13490,
ORUFI08G13660, ORUFI08G13670, ORUFI08G13690, ORUFI08G13700, ORUFI08G13710, ORUFI08G13730, ORUFI08G13790, ORUFI08G13820, ORUFI08G13830, ORUFI08G13890, ORUFI08G13900, ORUFI08G13910, ORUFI08G13920, ORUFI08G13970, ORUFI08G13980, ORUFI08G14000, ORUFI08G14020, ORUFI08G14030, ORUFI08G14040, ORUFI08G14190, ORUFI08G14250, ORUFI08G14260, ORUFI08G14270, ORUFI08G14350, ORUFI08G14410,
ORUFI08G14440, ORUFI08G14460, ORUFI08G14480, ORUFI08G14490, ORUFI08G14500, ORUFI08G14520, ORUFI08G14530, ORUFI08G14540, ORUFI08G14560, ORUFI08G14580, ORUFI08G14590, ORUFI08G14600, ORUFI08G14660, ORUFI08G14670, ORUFI08G14700, ORUFI08G14720, ORUFI08G14750, ORUFI08G14760, ORUFI08G14800, ORUFI08G14810, ORUFI08G14890, ORUFI08G14900, ORUFI08G14920, ORUFI08G14930, ORUFI08G14960,
ORUFI08G15000, ORUFI08G15020, ORUFI08G15030, ORUFI08G15060, ORUFI08G15070, ORUFI08G15150, ORUFI08G15160, ORUFI08G15190, ORUFI08G15200, ORUFI08G15230, ORUFI08G15290, ORUFI08G15300, ORUFI08G15340, ORUFI08G15350, ORUFI08G15380, ORUFI08G15460, ORUFI08G15490, ORUFI08G15500, ORUFI08G15530, ORUFI08G15550, ORUFI08G15560, ORUFI08G15590, ORUFI08G15600, ORUFI08G15610, ORUFI08G15640,
ORUFI08G15680, ORUFI08G15690, ORUFI08G15710, ORUFI08G15760, ORUFI08G15800, ORUFI08G15810, ORUFI08G15840, ORUFI08G15850, ORUFI08G15860, ORUFI08G15870, ORUFI08G15890, ORUFI08G15900, ORUFI08G15920, ORUFI08G15930, ORUFI08G15940, ORUFI08G15980, ORUFI08G16020, ORUFI08G16040, ORUFI08G16050, ORUFI08G16060, ORUFI08G16110, ORUFI08G16120, ORUFI08G16150, ORUFI08G16160, ORUFI08G16210,
ORUFI08G16220, ORUFI08G16260, ORUFI08G16270, ORUFI08G16290, ORUFI08G16300, ORUFI08G16310, ORUFI08G16320, ORUFI08G16330, ORUFI08G16350, ORUFI08G16370, ORUFI08G16380, ORUFI08G16410, ORUFI08G16420, ORUFI08G16450, ORUFI08G16470, ORUFI08G16480, ORUFI08G16490, ORUFI08G16510, ORUFI08G16520, ORUFI08G16540, ORUFI08G16550, ORUFI08G16560, ORUFI08G16590, ORUFI08G16620, ORUFI08G16630,
ORUFI08G16640, ORUFI08G16670, ORUFI08G16680, ORUFI08G16690, ORUFI08G16700, ORUFI08G16710, ORUFI08G16720, ORUFI08G16730, ORUFI08G16740, ORUFI08G16750, ORUFI08G16790, ORUFI08G16820, ORUFI08G16830, ORUFI08G16840, ORUFI08G16860, ORUFI08G16870, ORUFI08G16880, ORUFI08G16910, ORUFI08G16930, ORUFI08G16950, ORUFI08G16960, ORUFI08G16970, ORUFI08G16980, ORUFI08G16990, ORUFI08G17000,
ORUFI08G17020, ORUFI08G17030, ORUFI08G17070, ORUFI08G17110, ORUFI08G17140, ORUFI08G17160, ORUFI08G17170, ORUFI08G17180, ORUFI08G17190, ORUFI08G17200, ORUFI08G17230, ORUFI08G17240, ORUFI08G17260, ORUFI08G17280, ORUFI08G17300, ORUFI08G17310, ORUFI08G17330, ORUFI08G17340, ORUFI08G17350, ORUFI08G17360, ORUFI08G17400, ORUFI08G17420, ORUFI08G17460, ORUFI08G17490, ORUFI08G17500,
ORUFI08G17510, ORUFI08G17520, ORUFI08G17540, ORUFI08G17550, ORUFI08G17560, ORUFI08G17570, ORUFI08G17580, ORUFI08G17600, ORUFI08G17630, ORUFI08G17650, ORUFI08G17670, ORUFI08G17680, ORUFI08G17690, ORUFI08G17710, ORUFI08G17720, ORUFI08G17730, ORUFI08G17740, ORUFI08G17750, ORUFI08G17770, ORUFI08G17780, ORUFI08G17790, ORUFI08G17810, ORUFI08G17830, ORUFI08G17850, ORUFI08G17880,
ORUFI08G17900, ORUFI08G17930, ORUFI08G17940, ORUFI08G17950, ORUFI08G17960, ORUFI08G17970, ORUFI08G17980, ORUFI08G18020, ORUFI08G18060, ORUFI08G18070, ORUFI08G18100, ORUFI08G18110, ORUFI08G18120, ORUFI08G18140, ORUFI08G18150, ORUFI08G18160, ORUFI08G18180, ORUFI08G18300, ORUFI08G18350, ORUFI08G18390, ORUFI08G18400, ORUFI08G18410, ORUFI08G18420, ORUFI08G18430, ORUFI08G18440,
ORUFI08G18460, ORUFI08G18470, ORUFI08G18540, ORUFI08G18560, ORUFI08G18580, ORUFI08G18600, ORUFI08G18640, ORUFI08G18700, ORUFI08G18710, ORUFI08G18720, ORUFI08G18730, ORUFI08G18750, ORUFI08G18760, ORUFI08G18770, ORUFI08G18780, ORUFI08G18830, ORUFI08G18850, ORUFI08G18880, ORUFI08G18890, ORUFI08G18900, ORUFI08G18910, ORUFI08G18940, ORUFI08G18960, ORUFI08G18970, ORUFI08G19000,
ORUFI08G19050, ORUFI08G19080, ORUFI08G19110, ORUFI08G19160, ORUFI08G19170, ORUFI08G19190, ORUFI08G19200, ORUFI08G19210, ORUFI08G19220, ORUFI08G19270, ORUFI08G19280, ORUFI08G19290, ORUFI08G19300, ORUFI08G19320, ORUFI08G19330, ORUFI08G19350, ORUFI08G19360, ORUFI08G19370, ORUFI08G19380, ORUFI08G19390, ORUFI08G19400, ORUFI08G19410, ORUFI08G19450, ORUFI08G19500, ORUFI08G19520,
ORUFI08G19530, ORUFI08G19540, ORUFI08G19570, ORUFI08G19580, ORUFI08G19590, ORUFI08G19620, ORUFI08G19630, ORUFI08G19670, ORUFI08G19680, ORUFI08G19700, ORUFI08G19710, ORUFI08G19720, ORUFI08G19770, ORUFI08G19810, ORUFI08G19830, ORUFI08G19840, ORUFI08G19850, ORUFI08G19860, ORUFI08G19870, ORUFI08G19900, ORUFI08G19920, ORUFI08G19950, ORUFI08G19960, ORUFI08G19980, ORUFI08G19990,
ORUFI08G20000, ORUFI08G20010, ORUFI08G20050, ORUFI08G20060, ORUFI08G20090, ORUFI08G20100, ORUFI08G20120, ORUFI08G20130, ORUFI08G20140, ORUFI08G20150, ORUFI08G20160, ORUFI08G20190, ORUFI08G20220, ORUFI08G20230, ORUFI08G20250, ORUFI08G20260, ORUFI08G20280, ORUFI08G20290, ORUFI08G20300, ORUFI08G20310, ORUFI08G20320, ORUFI08G20330, ORUFI08G20360, ORUFI08G20370, ORUFI08G20400,
ORUFI08G20430, ORUFI08G20440, ORUFI08G20460, ORUFI08G20500, ORUFI08G20520, ORUFI08G20530, ORUFI08G20540, ORUFI08G20560, ORUFI08G20670, ORUFI08G20680, ORUFI08G20690, ORUFI08G20720, ORUFI08G20740, ORUFI08G20750, ORUFI08G20760, ORUFI08G20770, ORUFI08G20780, ORUFI08G20800, ORUFI08G20810, ORUFI08G20840, ORUFI08G20860, ORUFI08G20870, ORUFI08G20880, ORUFI08G20930, ORUFI08G20940,
ORUFI08G20960, ORUFI08G20980, ORUFI08G20990, ORUFI08G21040, ORUFI08G21060, ORUFI08G21080, ORUFI08G21090, ORUFI08G21110, ORUFI08G21140, ORUFI08G21150, ORUFI08G21170, ORUFI08G21210, ORUFI08G21240, ORUFI08G21260, ORUFI08G21280, ORUFI08G21310, ORUFI08G21320, ORUFI08G21390, ORUFI08G21430, ORUFI08G21460, ORUFI08G21470, ORUFI08G21560, ORUFI08G21570, ORUFI08G21600, ORUFI08G21620,
ORUFI08G21640, ORUFI08G21660, ORUFI08G21670, ORUFI08G21680, ORUFI08G21690, ORUFI08G21700, ORUFI08G21710, ORUFI08G21740, ORUFI08G21760, ORUFI08G21770, ORUFI08G21850, ORUFI08G21900, ORUFI08G21940, ORUFI08G21960, ORUFI08G21990, ORUFI08G22000, ORUFI08G22020, ORUFI08G22030, ORUFI08G22070, ORUFI08G22080, ORUFI08G22090, ORUFI08G22110, ORUFI08G22170, ORUFI08G22180, ORUFI08G22210,
ORUFI08G22220, ORUFI08G22230, ORUFI08G22240, ORUFI08G22250, ORUFI08G22270, ORUFI08G22300, ORUFI08G22340, ORUFI08G22350, ORUFI08G22390, ORUFI08G22420, ORUFI08G22430, ORUFI08G22440, ORUFI08G22470, ORUFI08G22480, ORUFI08G22500, ORUFI08G22510, ORUFI08G22530, ORUFI08G22540, ORUFI08G22550, ORUFI08G22580, ORUFI08G22590, ORUFI08G22610, ORUFI08G22620, ORUFI08G22630, ORUFI08G22660,
ORUFI08G22700, ORUFI08G22710, ORUFI08G22720, ORUFI08G22730, ORUFI08G22740, ORUFI08G22750, ORUFI08G22760, ORUFI08G22770, ORUFI08G22790, ORUFI08G22890, ORUFI08G22910, ORUFI08G22940, ORUFI08G22960, ORUFI08G22970, ORUFI08G22980, ORUFI08G22990, ORUFI08G23000, ORUFI08G23010, ORUFI08G23040, ORUFI08G23050, ORUFI08G23070, ORUFI08G23120, ORUFI08G23140, ORUFI08G23150, ORUFI08G23160

Regulon: ORUFI04G22240 targets
